Limonene and pinene degradation in Fusobacterium hwasookii ChDC F206
Subsystem of 1307443.5 (emmamglass/PATHGENN), a genome-scale metabolic model of Fusobacterium hwasookii ChDC F206. It holds 6 reactions and 3 genes.
The model file names no subsystems; reactions are grouped by the subsystem or pathway that their identifiers have in BiGG, VMH, KEGG or MetaCyc, so a group may be only a fragment of its pathway.
Identifiers like sphm:G432_04655 are KEGG genes, often of other species, which seem to stand in for this genome's matching genes.

1. limonene,NADPH:oxygen oxidoreductase, EC 1.14.13.107
   (+)-Limonene + NADPH + O2 + H+ → Limonene oxide + H2O + NADP  (cytosol)
   Genes: sphm:G432_04655

2. (S)-limonene,NADH:oxygen oxidoreductase, EC 1.14.13.107
   Limonene + NADH + O2 + H+ → (4S)-Limonene-1,2-epoxide + H2O + NAD  (cytosol)
   Genes: sphm:G432_04655

3. Limonene 1,2-Monooxygenase, EC 1.14.13.107
   NADH + O2 + H+ + (+)-Limonene → H2O + NAD + Limonene oxide  (cytosol)
   Genes: sphm:G432_04655

4. (S)-limonene,NADPH:oxygen oxidoreductase, EC 1.14.13.107
   NADPH + O2 + H+ + Limonene → H2O + NADP + (4S)-Limonene-1,2-epoxide  (cytosol)
   Genes: sphm:G432_04655

5. Perillyl-alcohol:NAD+ oxidoreductase, EC 1.1.1.144
   Perillyl alcohol + NAD ⇌ Perillaldehyde + NADH + H+  (cytosol)
   Genes: ag:AAC25032

6. Aldehyde:NAD+ oxidoreductase, EC 1.2.1.3
   Perillaldehyde + H2O + NAD ⇌ Perillic acid + NADH + 2 H+  (cytosol)
   Genes: fhw:RN87_05310

Genes: sphm:G432_04655, fhw:RN87_05310, ag:AAC25032